DNA replication in Bacillus subtilis

Class: Genetic information processing. Proteins placed by automatic annotation (unreviewed entries).

Member: ribonucleoside-diphosphate reductase (EC 1.17.4.1). Genes: bnrdF (Q5DVN4)
  a 2'-deoxyribonucleoside 5'-diphosphate + [thioredoxin]-disulfide + H2O = a ribonucleoside 5'-diphosphate + [thioredoxin]-dithiol [RHEA:23252]
